ATP-dependent chromatin remodeling - Pteropus vampyrus (large flying fox)
KEGG pathway pvp03082
Organism: Pteropus vampyrus (large flying fox) (Eukaryotes > Animals > Mammals > Chiroptera)
Projected from a reference pathway through KEGG orthologs, so not all of it need apply to this organism.
Class: Genetic Information Processing > Chromosome

Genes
- BICRAL (105288449): BRD4-interacting chromatin-remodeling complex-associated protein-like [K25613]
- INO80 (105288650): DNA helicase INO80 isoform X1 [K11665; EC 5.6.2.-]
- CDK2AP1 (105289174): cyclin-dependent kinase 2-associated protein 1 [K26454]
- SMARCB1 (105289337): SWI/SNF-related matrix-associated actin-dependent regulator of chromatin subfamily B member 1 isoform X1 [K11648]
- BCL7A (105289377): B-cell CLL/lymphoma 7 protein family member A [K25605]
- ING3 (105290155): inhibitor of growth protein 3 [K11319]
- ARID1A (105290496): AT-rich interactive domain-containing protein 1A isoform X1 [K11653]
- HDAC1 (105290575): histone deacetylase 1 [K06067; EC 3.5.1.98]
- RBBP4 (105290587): histone-binding protein RBBP4 isoform X1 [K10752]
- MEAF6 (105290641): chromatin modification-related protein MEAF6 isoform X1 [K11344]
- INO80B (105290739): INO80 complex subunit B [K11666]
- BAZ2B (105291201): bromodomain adjacent to zinc finger domain protein 2B isoform X1 [K26167]
- CHD3 (105291235): chromodomain-helicase-DNA-binding protein 3 isoform X14 [K11642; EC 5.6.2.-]
- SMARCA5 (105291563): SWI/SNF-related matrix-associated actin-dependent regulator of chromatin subfamily A member 5 [K11654; EC 5.6.2.-]
- EPC2 (105291686): enhancer of polycomb homolog 2 [K11322]
- BACC1 (105291741): chromatin complexes subunit BAP18 isoform X1 [K23406]
- BRD7 (105292056): bromodomain-containing protein 7 [K11723]
- SS18 (105292263): protein SSXT isoform X1 [K15623]
- UCHL5 (105292596): ubiquitin carboxyl-terminal hydrolase isozyme L5 isoform X1 [K05610; EC 3.4.19.12]
- POLE3 (105292634): DNA polymerase epsilon subunit 3 [K02326; EC 2.7.7.7]
- MTA3 (105292936): metastasis-associated protein MTA3 isoform X1 [K11660]
- INO80C (105293078): INO80 complex subunit C isoform X1 [K11667]
- MBD2 (105293582): LOW QUALITY PROTEIN: methyl-CpG-binding domain protein 2 [K11590]
- 105293587: core histone macro-H2A.1 isoform X1 [K11251]
- 105293609: bromodomain-containing protein 8 [K11321]
- TRRAP (105293636): transformation/transcription domain-associated protein [K08874]
- ARID1B (105293856): AT-rich interactive domain-containing protein 1B [K11653]
- RBBP7 (105294012): histone-binding protein RBBP7 [K11659]
- ACTB (105294565): actin, cytoplasmic 1 isoform X1 [K05692]
- HDAC2 (105295257): histone deacetylase 2 [K06067; EC 3.5.1.98]
- CHD4 (105295965): chromodomain-helicase-DNA-binding protein 4 isoform X1 [K11643; EC 5.6.2.-]
- 105296302: histone H2A type 1-H [K11251]
- 105296308: histone H2A type 2-C-like [K11251]
- 105296321: histone H2A type 1-A-like [K11251]
- 105296322: histone H2A type 1-A [K11251]
- 105296328: histone H2A type 1 [K11251]
- GATAD2B (105296393): transcriptional repressor p66-beta isoform X1 [K23194]
- ACTR5 (105296496): actin-related protein 5 isoform X1 [K11672]
- GATAD2A (105296560): transcriptional repressor p66-alpha isoform X1 [K23194]
- DMAP1 (105297103): DNA methyltransferase 1-associated protein 1 [K11324]
- 105297244: cat eye syndrome critical region protein 2 [K25830]
- MCRS1 (105297545): microspherule protein 1 isoform X1 [K11674]
- SMARCD1 (105297557): SWI/SNF-related matrix-associated actin-dependent regulator of chromatin subfamily D member 1 [K11650]
- ARID2 (105297569): AT-rich interactive domain-containing protein 2 isoform X1 [K11765]
- RSF1 (105297610): remodeling and spacing factor 1 isoform X1 [K11657]
- SMARCD2 (105297723): SWI/SNF-related matrix-associated actin-dependent regulator of chromatin subfamily D member 2 [K11650]
- BPTF (105297756): LOW QUALITY PROTEIN: nucleosome-remodeling factor subunit BPTF [K11728]
- MTA2 (105297795): metastasis-associated protein MTA2 isoform X1 [K11660]
- DPF2 (105297891): zinc finger protein ubi-d4 isoform X1 [K13196]
- KAT5 (105297910): histone acetyltransferase KAT5 isoform X1 [K11304; EC 2.3.1.48]
- EPC1 (105298308): enhancer of polycomb homolog 1 isoform X1 [K11322]
- INO80D (105298435): INO80 complex subunit D [K11668]
- DPF3 (105299260): zinc finger protein DPF3 [K22198]
- EP400 (105299577): LOW QUALITY PROTEIN: E1A-binding protein p400 [K11320; EC 5.6.2.-]
- BCL7B (105299683): B-cell CLL/lymphoma 7 protein family member B isoform X2 [K25605]
- ZNHIT1 (105299718): zinc finger HIT domain-containing protein 1 isoform X1 [K11663]
- ACTL6B (105299739): actin-like protein 6B [K11652]
- 105299771: histone H2A-Bbd type 1 [K11251]
- BAZ1B (105299775): tyrosine-protein kinase BAZ1B [K11658]
- 105299998: LOW QUALITY PROTEIN: histone H2A type 3 [K11251]
- 105300115: core histone macro-H2A.2 [K11251]
- DPF1 (105300197): zinc finger protein neuro-d4 isoform X3 [K22198]
- ACTG1 (105301152): actin, cytoplasmic 2 [K05692]
- BRD9 (105301301): bromodomain-containing protein 9 [K22184]
- YEATS4 (105301395): YEATS domain-containing protein 4 [K11341]
- MRGBP (105301414): MRG/MORF4L-binding protein [K11343]
- MORF4L1 (105301618): mortality factor 4-like protein 1 isoform X2 [K11339]
- RUVBL2 (105301758): ruvB-like 2 isoform X1 [K11338; EC 5.6.2.3]
- MBD3 (105302221): methyl-CpG-binding domain protein 3 [K11591]
- SMARCC1 (105302407): SWI/SNF complex subunit SMARCC1 [K11649]
- 105302515: histone H2A-Bbd type 2/3 [K11251]
- BAZ2A (105302568): bromodomain adjacent to zinc finger domain protein 2A isoform X3 [K15224]
- SMARCC2 (105302586): SWI/SNF complex subunit SMARCC2 isoform X1 [K11649]
- 105302777: histone H2A.J [K11251]
- NFRKB (105302918): nuclear factor related to kappa-B-binding protein isoform X1 [K11671]
- BAZ1A (105303258): bromodomain adjacent to zinc finger domain protein 1A isoform X2 [K11655]
- PHF10 (105303725): PHD finger protein 10 isoform X1 [K22197]
- SMARCD3 (105303760): SWI/SNF-related matrix-associated actin-dependent regulator of chromatin subfamily D member 3 isoform X3 [K11650]
- VPS72 (105303835): vacuolar protein sorting-associated protein 72 homolog [K11664]
- MTA1 (105303890): metastasis-associated protein MTA1 [K11660]
- BICRA (105304209): BRD4-interacting chromatin-remodeling complex-associated protein [K25612]
- ACTR8 (105304345): actin-related protein 8 isoform X1 [K11673]
- PBRM1 (105304357): protein polybromo-1 isoform X1 [K11757]
- BCL7C (105304520): B-cell CLL/lymphoma 7 protein family member C isoform X1 [K25605]
- SRCAP (105304526): helicase SRCAP isoform X2 [K11661; EC 5.6.2.-]
- INO80E (105304556): INO80 complex subunit E isoform X1 [K11669]
- SMARCA2 (105304821): probable global transcription activator SNF2L2 isoform X1 [K11647; EC 5.6.2.-]
- 105305078: mortality factor 4-like protein 2 [K11342]
- SMARCA4 (105305662): transcription activator BRG1 [K11647; EC 5.6.2.-]
- CDK2AP2 (105306556): cyclin-dependent kinase 2-associated protein 2 isoform X1 [K26455]
- SS18L1 (105307467): calcium-responsive transactivator isoform X1 [K15623]
- SMARCE1 (105307528): SWI/SNF-related matrix-associated actin-dependent regulator of chromatin subfamily E member 1 isoform X3 [K11651]
- CHRAC1 (105307745): chromatin accessibility complex protein 1 [K11656]
- ACTL6A (105307876): actin-like protein 6A [K11340]
- PHF6 (105308096): PHD finger protein 6 isoform X1 [K23310]
- SMARCA1 (105308303): probable global transcription activator SNF2L1 isoform X1 [K11727; EC 5.6.2.-]
- 105308756: histone H2A.V [K11251]
- 105308856: histone H2AX [K11251]
- MORF4L2 (105309010): mortality factor 4-like protein 2 [K11342]
- 105309239: histone H2A-Bbd type 2/3-like [K11251]
- TFPT (105309468): TCF3 fusion partner [K11670]
- 105309975: histone H2A type 2-A isoform X2 [K11251]
- RUVBL1 (105310325): ruvB-like 1 isoform X1 [K04499; EC 5.6.2.4]
- ACTR6 (105310391): actin-related protein 6 isoform X1 [K11662]
- 105311102: histone H2A type 1-like [K11251]
- 111728728: histone H2A type 1 [K11251]
- 111728749: histone H2A type 2-C [K11251]
- 111741151: bromodomain-containing protein 8 [K11321]
- 111743863: histone H2A type 1-like [K11251]
